Organism: Novimethylophilus kurashikiensis. Proteins placed by automatic annotation (unreviewed entries).

Sub-pathway: glycolate from 2-phosphoglycolate
Step 1 of 1: phosphoglycolate phosphatase (EC 3.1.3.18). Genes: gph (NMK_1482, A0A2R5F6Q4)
  2-phosphoglycolate + H2O = glycolate + phosphate [RHEA:14369]

Pathway: glycolate biosynthesis (organic acid metabolism) in Novimethylophilus kurashikiensis.
